# Pentose and glucuronate interconversions - Pontivivens nitratireducens
KEGG pathway mon00040
Organism: Pontivivens nitratireducens (Prokaryotes > Bacteria > Alphaproteobacteria > Pontivivens)
Derived from the reference map by orthology, which does not show that the pathway is active here.
Class: Metabolism > Carbohydrate metabolism

[Reactions]
- UDP-glucose <=> UDP-glucuronate. UDP-glucose + H2O + 2 NAD+ <=> UDP-glucuronate + 2 NADH + 2 H+ (R00286, EC 1.1.1.22). Catalysed by UDPglucose 6-dehydrogenase: G8E03_15980.
- D-Xylulose <=> D-Xylulose 5-phosphate. ATP + D-Xylulose <=> ADP + D-Xylulose 5-phosphate (R01639, EC 2.7.1.17). Catalysed by xylulokinase: xylB (G8E03_07400).
- D-Glucose 1-phosphate => UDP-glucose. UTP + D-Glucose 1-phosphate <=> Diphosphate + UDP-glucose (R00289, EC 2.7.7.9). Catalysed by UTP--glucose-1-phosphate uridylyltransferase: galU (G8E03_03255).
- 2,5-Dioxopentanoate => 2-Oxoglutarate. 2,5-Dioxopentanoate + NAD+ + H2O <=> 2-Oxoglutarate + NADH + H+ (R11768, EC 1.2.1.-). Catalysed by alpha-ketoglutaric semialdehyde dehydrogenase: G8E03_13235.
- D-Xylose <=> D-Xylulose (R01432, EC 5.3.1.5). Catalysed by xylose isomerase: xylA (G8E03_07405).
- D-Xylulose <=> D-Lyxose (R01898, EC 5.3.1.15). Catalysed by D-lyxose ketol-isomerase: G8E03_00675.
- D-Ribulose 5-phosphate <=> D-Xylulose 5-phosphate (R01529, EC 5.1.3.1). Catalysed by ribulose-phosphate 3-epimerase: G8E03_10425.
